L-histidine biosynthesis in Hermanssonia centrifuga

Class: Amino-acid biosynthesis. Proteins placed by automatic annotation (unreviewed entries).

Sub-pathway: L-histidine from 5-phospho-alpha-D-ribose 1-diphosphate
Step 1 of 9: ATP phosphoribosyltransferase (EC 2.4.2.17). Genes: EW026_g4908 (A0A4S4KHH9)
  1-(5-phospho-beta-D-ribosyl)-ATP + diphosphate = 5-phospho-alpha-D-ribose 1-diphosphate + ATP [RHEA:18473]
Step 3 of 9: phosphoribosyl-AMP cyclohydrolase (EC 3.5.4.19); phosphoribosyl-ATP diphosphatase (EC 3.6.1.31); histidinol dehydrogenase (EC 1.1.1.23). Genes: PHLCEN_2v3888 (A0A2R6QB92), EW026_g6177 (A0A4S4KG74)
  1-(5-phospho-beta-D-ribosyl)-5'-AMP + H2O = 1-(5-phospho-beta-D-ribosyl)-5-[(5-phospho-beta-D-ribosylamino)methylideneamino]imidazole-4-carboxamide [RHEA:20049]
  1-(5-phospho-beta-D-ribosyl)-ATP + H2O = 1-(5-phospho-beta-D-ribosyl)-5'-AMP + diphosphate + H(+) [RHEA:22828]
  L-histidinol + 2 NAD(+) + H2O = L-histidine + 2 NADH + 3 H(+) [RHEA:20641]
Step 4 of 9: 1-(5-phosphoribosyl)-5-[(5-phosphoribosylamino)methylideneamino]imidazole-4-carboxamide isomerase (EC 5.3.1.16). Genes: EW026_g428 (A0A4S4KVP9)
  1-(5-phospho-beta-D-ribosyl)-5-[(5-phospho-beta-D-ribosylamino)methylideneamino]imidazole-4-carboxamide = 5-[(5-phospho-1-deoxy-D-ribulos-1-ylimino)methylamino]-1-(5-phospho-beta-D-ribosyl)imidazole-4-carboxamide [RHEA:15469]
Step 5 of 9: imidazole glycerol-phosphate synthase (EC 4.3.2.10); glutaminase (EC 3.5.1.2). Genes: PHLCEN_2v556 (A0A2R6S5Z0), EW026_g1663 (A0A4V6S113)
  5-[(5-phospho-1-deoxy-D-ribulos-1-ylimino)methylamino]-1-(5-phospho-beta-D-ribosyl)imidazole-4-carboxamide + L-glutamine = D-erythro-1-(imidazol-4-yl)glycerol 3-phosphate + 5-amino-1-(5-phospho-beta-D-ribosyl)imidazole-4-carboxamide + L-glutamate + H(+) [RHEA:24793]
  L-glutamine + H2O = L-glutamate + NH4(+) [RHEA:15889]
Step 6 of 9: imidazoleglycerol-phosphate dehydratase (EC 4.2.1.19). Genes: PHLCEN_2v4500 (A0A2R6PN89), EW026_g3105 (A0A4S4KL77)
  D-erythro-1-(imidazol-4-yl)glycerol 3-phosphate = 3-(imidazol-4-yl)-2-oxopropyl phosphate + H2O [RHEA:11040]
Step 8 of 9: histidinol-phosphatase (EC 3.1.3.15). Genes: PHLCEN_2v2705 (A0A2R6RIG4)
  L-histidinol phosphate + H2O = L-histidinol + phosphate [RHEA:14465]
